Ubiquinone biosynthesis in Pseudidiomarina atlantica

Class: Cofactor biosynthesis. Proteins placed by automatic annotation (unreviewed entries).

Member: chorismate lyase (EC 4.1.3.40). Genes: ubiC (IDAT_11950, A0A094J5X7)
  chorismate = 4-hydroxybenzoate + pyruvate [RHEA:16505]
Member: 4-hydroxybenzoate polyprenyltransferase (EC 2.5.1.39). Genes: ubiA (IDAT_11945, A0A094IJT4)
  all-trans-octaprenyl diphosphate + 4-hydroxybenzoate = 4-hydroxy-3-(all-trans-octaprenyl)benzoate + diphosphate [RHEA:27782]
Member: 2-methoxy-6-polyprenyl-1,4-benzoquinol methylase (EC 2.1.1.201); demethylmenaquinone methyltransferase (EC 2.1.1.163). Genes: ubiE (IDAT_04020, A0A094IQX8)
  a 2-methoxy-6-(all-trans-polyprenyl)benzene-1,4-diol + S-adenosyl-L-methionine = a 5-methoxy-2-methyl-3-(all-trans-polyprenyl)benzene-1,4-diol + S-adenosyl-L-homocysteine + H(+) [RHEA:28286]
  a 2-demethylmenaquinol + S-adenosyl-L-methionine = a menaquinol + S-adenosyl-L-homocysteine + H(+) [RHEA:42640]
Member: 4-hydroxy-3-polyprenylbenzoate decarboxylase (EC 4.1.1.98). Genes: ubiD (IDAT_04135, A0A094ITS5)
  a 4-hydroxy-3-(all-trans-polyprenyl)benzoate + H(+) = a 2-(all-trans-polyprenyl)phenol + CO2 [RHEA:41680]
Member: 3-demethylubiquinol 3-O-methyltransferase (EC 2.1.1.64); 2-polyprenyl-6-hydroxyphenol methylase (EC 2.1.1.222). Genes: ubiG (IDAT_01655, A0A094IQ66)
  a 3-demethylubiquinol + S-adenosyl-L-methionine = a ubiquinol + S-adenosyl-L-homocysteine + H(+) [RHEA:44380]
  a 3-(all-trans-polyprenyl)benzene-1,2-diol + S-adenosyl-L-methionine = a 2-methoxy-6-(all-trans-polyprenyl)phenol + S-adenosyl-L-homocysteine + H(+) [RHEA:31411]
Other members. Genes: IDAT_07900 (A0A094ILU2), IDAT_08760 (A0A094IMR6), ubiU (IDAT_03115, A0A094INY8), ubiB (IDAT_04030, A0A094IUJ7), ubiK (IDAT_11675, A0A094J5U0), IDAT_08755 (A0A094J738), ubiV (IDAT_03120, A0A094J9Y7), ubiJ (IDAT_04025, A0A094L4B4)
